Path2Models BMID000000141997: Glycerophospholipid metabolism
Organism: Cryptococcus neoformans var. neoformans serotype D (strain B-3501A)
39 reactions and 31 genes.
The model assigns no subsystems; reactions are grouped by the KEGG pathway of their KEGG reaction, so a group may be only a fragment of its pathway. Arrows are two-way because the pipeline did not curate directions.

- H(+) + CMP + 3-sn-phosphatidyl-L-serine ⇌ a CDP-diacylglycerol + L-serine in the intracellular. CDP-diacylglycerol:L-serine 3-phosphatidyltransferase (EC 2.7.8.8), encoded by CNBC0080.
- H(+) + CMP + a 1-phosphatidyl-1D-myo-inositol ⇌ myo-inositol + a CDP-diacylglycerol in the intracellular. CDP-diacylglycerol:myo-inositol 3-phosphatidyltransferase (EC 2.7.8.11), encoded by CNBL0490.
- H(+) + diphosphate(3-) + a CDP-diacylglycerol ⇌ H(+) + a 1,2-diacylglycerol-3-phosphate + CTP(3-) in the intracellular. CTP:phosphatidate cytidyltransferase (EC 2.7.7.41), encoded by CNBD5310.
- 1,2-diacyl-sn-glycerol + phosphate ⇌ a 1,2-diacylglycerol-3-phosphate + H2O in the intracellular. 1,2-diacyl-sn-glycerol 3-phosphate phosphohydrolase (EC 3.1.3.4, 3.1.3.81), encoded by CNBD1100 or CNBA8100.
- a 1,2-diacylglycerol-3-phosphate + CoA ⇌ 1-acyl-sn-glycerol 3-phosphate + acyl-CoA in the intracellular. acyl-CoA:1-acyl-sn-glycerol-3-phosphate 2-O-acyltransferase (EC 2.3.1.51), encoded by CNBA3250 or CNBI2930.
- CoA + 1-acyl-sn-glycerol 3-phosphate ⇌ acyl-CoA + sn-glycerol 3-phosphate(2-) in the intracellular. acyl-CoA:sn-glycerol-3-phosphate 1-O-acyltransferase (EC 2.3.1.15), encoded by CNBC5070.
- CoA + 1-acylglycerone 3-phosphate ⇌ acyl-CoA + glycerone phosphate in the intracellular. Acyl-CoA:glycerone-phosphate O-acyltransferase (EC 2.3.1.42), encoded by CNBC5070.
- a 1,2-diacyl-sn-glycero-3-phosphocholine + CoA ⇌ acyl-CoA + 1-acylglycerophosphocholine in the intracellular. Acyl-CoA:1-acyl-sn-glycero-3-phosphocholine O-acyltransferase (EC 2.3.1.23, 2.3.1.51), encoded by CNBA3250.
- H2O + 1-acylglycerophosphocholine ⇌ L-alpha-glycerophosphocholine + fatty acid anion in the intracellular. 1-Acyl-sn-glycero-3-phosphocholine acylhydrolase (EC 3.1.1.4, 3.1.1.5), encoded by CNBD2140 or CNBM0810.
- H2O + 1-acyl-sn-glycero-3-phosphoethanolamine ⇌ H(+) + sn-glycero-3-phosphoethanolamine zwitterion + fatty acid anion in the intracellular. 1-Acyl-sn-glycero-3-phosphoethanolamine aldehydohydrolase (EC 3.1.1.5), encoded by CNBD2140 or CNBM0810.
- H2O + 2-acyl-sn-glycero-3-phosphoethanolamine ⇌ sn-glycero-3-phosphoethanolamine zwitterion + fatty acid anion in the intracellular. L-2-Lysophosphatidylethanolamine aldehydohydrolase (EC 3.1.1.5), encoded by CNBD2140 or CNBF2260.
- H2O + 2-acylglycerophosphocholine ⇌ H(+) + L-alpha-glycerophosphocholine + fatty acid anion in the intracellular. R02744 (EC 3.1.1.5), encoded by CNBD2140 or CNBF2260.
- H2O + a cardiolipin ⇌ H(+) + a monolysocardiolipin + fatty acid anion in the intracellular. cardiolipin acylhydrolase (EC 3.1.1.-), encoded by CNBE0500.
- CoA + a cardiolipin ⇌ a monolysocardiolipin + acyl-CoA in the intracellular. R09037 (EC 2.3.1.-), encoded by CNBB2570.
- CoA + sn-glycero-3-phosphoethanolamine zwitterion ⇌ acyl-CoA + 1-acyl-sn-glycero-3-phosphoethanolamine in the intracellular. Acyl-CoA:1-acyl-sn-glycero-3-phosphoethanolamine O-acyltransferase (EC 2.3.1.23, 2.3.1.51), encoded by CNBA3250.
- CoA + a 1-phosphatidyl-1D-myo-inositol ⇌ acyl-CoA + 1-acylglycerophosphoinositol in the intracellular. acyl-CoA:1-acyl-sn-glycero-3-phosphoinositol O-acyltransferase (EC 2.3.1.-, 2.3.1.51), encoded by CNBA3250.
- CoA + sn-glycerol 3-phosphate(2-) ⇌ acyl-CoA + 1-acyl-sn-glycero-3-phosphoglycerol in the intracellular. acyl-CoA:1-acyl-sn-glycero-3-phosphoglycerol O-acyltransferase (EC 2.3.1.-, 2.3.1.51), encoded by CNBA3250.
- CoA + 3-sn-phosphatidyl-L-serine ⇌ 1-acyl-sn-glycero-3-phosphoserine + acyl-CoA in the intracellular. acyl-CoA:1-acyl-sn-glycero-3-phosphoserine O-acyltransferase (EC 2.3.1.-, 2.3.1.51), encoded by CNBA3250.
- H2O + L-alpha-glycerophosphocholine ⇌ H(+) + sn-glycerol 3-phosphate(2-) + choline in the intracellular. sn-Glycero-3-phosphocholine glycerophosphohydrolase (EC 3.1.4.2, 3.1.4.46), encoded by CNBH1880.
- H(+) + choline phosphate + ADP ⇌ ATP + choline in the intracellular. ATP:choline phosphotransferase (EC 2.7.1.32), encoded by CNBH1310.
- H(+) + a 1,2-diacylglycerol-3-phosphate + choline ⇌ a 1,2-diacyl-sn-glycero-3-phosphocholine + H2O in the intracellular. Phosphatidylcholine phosphatidohydrolase (EC 3.1.4.4), encoded by CNBD0470 or CNBE1430.
- H(+) + a 1,2-diacyl-sn-glycero-3-phosphocholine + S-adenosyl-L-homocysteine ⇌ S-adenosyl-L-methionine + phosphatidyl-N,N-dimethylethanolamine in the intracellular. S-Adenosyl-L-methionine:phosphatidyl-N-dimethylethanolamine N-methyltransferase (EC 2.1.1.16, 2.1.1.71), encoded by CNBD0210.
- H(+) + S-adenosyl-L-homocysteine + phosphatidyl-N,N-dimethylethanolamine ⇌ S-adenosyl-L-methionine + phosphatidyl-N-methylethanolamine in the intracellular. S-Adenosyl-L-methionine:phosphatidyl-N-methylethanolamine N-methyltransferase (EC 2.1.1.16, 2.1.1.71), encoded by CNBD0210.
- H(+) + S-adenosyl-L-homocysteine + phosphatidyl-N-methylethanolamine ⇌ S-adenosyl-L-methionine + sn-glycero-3-phosphoethanolamine zwitterion in the intracellular. S-Adenosyl-L-methionine:phosphatidylethanolamine N-methyltransferase (EC 2.1.1.17), encoded by CNBG0440.
- H(+) + a diacylglycerolhomoserine + 5'-S-methyl-5'-thioadenosine ⇌ S-adenosyl-L-methionine + 1,2-diacyl-sn-glycerol in the intracellular. S-adenosyl-L-methionine:1,2-diacyl-sn-glycerol 3-amino-3-carboxypropyltransferase, encoded by CNBE1930.
- H(+) + a 1,2-diacylglycerol-3-phosphate + CDP ⇌ 1,2-diacyl-sn-glycerol + CTP(3-) in the intracellular. CTP:1,2-diacyl-sn-glycerol 3-phosphotransferase (EC 2.7.1.174), encoded by CNBA8100 or CNBD1100.
- H(+) + a 1,2-diacylglycerol-3-phosphate + ADP ⇌ ATP + 1,2-diacyl-sn-glycerol in the intracellular. ATP:1,2-diacylglycerol 3-phosphotransferase (EC 2.7.1.107), encoded by CNBA8100 or CNBD1100.
- H(+) + choline phosphate + CTP(3-) ⇌ H(+) + diphosphate(3-) + CDP-choline(1-) in the intracellular. CTP:choline-phosphate cytidylyltransferase (EC 2.7.7.15), encoded by CNBA3920.
- 3 H(+) + a diacylglyceryl-N,N,N-trimethylhomoserine + 3 S-adenosyl-L-homocysteine ⇌ a diacylglycerolhomoserine + 3 S-adenosyl-L-methionine in the intracellular. S-adenosylmethionine:diacylglycerylhomoserine N-methyltransferase (diacylglyceryl-N,N,N-trimethylhomoserine-forming), encoded by CNBE1930.
- H2O + sn-glycero-3-phosphoethanolamine zwitterion ⇌ a 1,2-diacylglycerol-3-phosphate + ethanolamine in the intracellular. Phosphatidylethanolamine phosphatidohydrolase (EC 3.1.4.4), encoded by CNBD0470 or CNBE1430.
- H2O + sn-glycero-3-phosphoethanolamine zwitterion ⇌ H(+) + ethanolamine + sn-glycerol 3-phosphate(2-) in the intracellular. sn-Glycero-3-phosphoethanolamine glycerophosphohydrolase (EC 3.1.4.2, 3.1.4.46), encoded by CNBH1880.
- ethanolamine + 3-sn-phosphatidyl-L-serine ⇌ sn-glycero-3-phosphoethanolamine zwitterion + L-serine in the intracellular. L-1-phosphatidylethanolamine:L-serine phosphatidyltransferase (EC 2.7.8.29), encoded by CNBA7950 or CNBD1420 or CNBG2290 or CNBJ1280.
- H(+) + 3-sn-phosphatidyl-L-serine ⇌ CO(2) + sn-glycero-3-phosphoethanolamine zwitterion in the intracellular. Phsophatidyl-L-serine carboxy-lyase (EC 4.1.1.65), encoded by CNBA7950 or CNBD1420 or CNBG2290 or CNBJ1280.
- H(+) + NADH(2-) + glycerone phosphate ⇌ sn-glycerol 3-phosphate(2-) + NAD(+) in the intracellular. sn-Glycerol-3-phosphate:NAD+ 2-oxidoreductase (EC 1.1.1.261, 1.1.1.8, 1.1.1.94), encoded by CNBA1070 or CNBC4750.
- H(+) + sn-glycerol 3-phosphate(2-) + FAD ⇌ H(+) + FADH2 + glycerone phosphate in the intracellular. sn-Glycerol-3-phosphate:(acceptor) 2-oxidoreductase (EC 1.1.5.3, 1.1.99.5), encoded by CNBC2860 or CNBC2870.
- H(+) + CMP + 3-(3-sn-phosphatidyl)-sn-glycerol 1-phosphate ⇌ a CDP-diacylglycerol + sn-glycerol 3-phosphate(2-) in the intracellular. CDP-diacylglycerol:sn-glycerol-3-phosphate 3-phosphatidyltransferase (EC 2.7.8.5), encoded by CNBC2570.
- H(+) + CMP + a cardiolipin ⇌ a CDP-diacylglycerol + sn-glycerol 3-phosphate(2-) in the intracellular. CDP-diacylglycerol:phosphatidylglycerol 3-phosphatidyltransferase (EC 2.7.8.-, 2.7.8.5), encoded by CNBM1120.
- alditol + a cardiolipin ⇌ 2 sn-glycerol 3-phosphate(2-) in the intracellular. R07390 (EC 2.7.8.-), encoded by CNBM1120.
- H2O + choline phosphate ⇌ phosphate + choline in the intracellular. Phosphocholine phosphohydrolase (EC 2.7.7.15, 3.1.3.75), encoded by CNBH1310.